Biosynthesis of ansamycins in Acidovorax citrulli (strain AAC00-1)
Subsystem of Path2Models BMID000000140718, a genome-scale metabolic model of Acidovorax citrulli (strain AAC00-1). It holds 1 reaction and 1 gene.
The model assigns no subsystems; reactions are grouped by the KEGG pathway of their KEGG reaction, so a group may be only a fragment of its pathway. Arrows are two-way because the pipeline did not curate directions.

- sedoheptulose 7-phosphate(2-) + 1-deoxy-1-imino-D-erythrose 4-phosphate <-> 3-amino-3-deoxy-D-fructose 6-phosphate + D-ribose 5-phosphate in the intracellular. sedoheptulose-7-phosphate:D-glyceraldehyde-3-phosphate glycolaldehydetransferase (EC 2.2.1.-, 2.2.1.1), encoded by Aave_4585.